Organism: Sellimonas intestinalis VE303-03, genome GCF_023008365.1 (Clostridia); 6 of 11 orthologous groups of one pathway present.

- Cdd, Cytidine deaminase (COG0295; EC 3.5.4.5): K5I26_RS04915 (WP_053769424.1, 156 aa)
- SsnA, Cytosine deaminase (COG0402; EC 3.5.4.1): K5I26_RS04165 (WP_024733827.1, 485 aa), K5I26_RS04170 (WP_024733826.1, 499 aa), K5I26_RS15295 (WP_024731921.1, 436 aa)
- Upp, Uracil phosphoribosyltransferase (COG0035; EC 2.4.2.9): K5I26_RS03855 (WP_024733883.1, 209 aa)
- Udk, Uridine kinase (COG0572; EC 2.7.1.48): K5I26_RS07170 (WP_024733347.1, 203 aa), K5I26_RS08845 (WP_053768783.1, 182 aa), K5I26_RS10290 (WP_024732796.1, 556 aa)
- Udp, Uridine phosphorylase (COG2820; EC 2.4.2.3): K5I26_RS04910 (WP_024733706.1, 261 aa)
- URH1, Pyrimidine-specific ribonucleoside hydrolase (COG1957; EC 3.2.2.8): K5I26_RS04580 (WP_024733762.1, 336 aa)
Not found in this genome: PyrR (COG2065), DeoA (COG0213), NrdB (COG0208), NrdA (COG0209), Tdk (COG1435)

Pathway or system: Pyrimidine salvage.
